MapMan bin: Multi-process regulation > phosphatidylinositol and inositol phosphate system > degradation > phosphatidylinositol phospholipase C (PI-PLC)
Species: Carica papaya
Database: MapMan bin assignment (PLAZA 5.0)
Identifier: 27.5.2.8
Parent bin: Multi-process regulation > phosphatidylinositol and inositol phosphate system > degradation

Genes assigned to this bin (5):
Cpa.g.sc112.16 Cpa.g.sc112.21 Cpa.g.sc19.174 Cpa.g.sc112.10 Cpa.g.sc112.23
